Glutathione metabolism in Stenotrophomonas chelatiphaga

Class: Sulfur metabolism. Proteins placed by automatic annotation (unreviewed entries).

Member: glutathione gamma-glutamate hydrolase (EC 3.4.19.13); gamma-glutamyltransferase (EC 2.3.2.2). Genes: ABB28_14505 (A0A0R0CRB5), ABB28_00155 (A0A0R0D895)
  an S-substituted glutathione + H2O = an S-substituted L-cysteinylglycine + L-glutamate [RHEA:59468]
  an N-terminal (5-L-glutamyl)-[peptide] + an alpha-amino acid = 5-L-glutamyl amino acid + an N-terminal L-alpha-aminoacyl-[peptide] [RHEA:23904]
  glutathione + H2O = L-cysteinylglycine + L-glutamate [RHEA:28807]
